7,8-dihydroneopterin triphosphate biosynthesis in Hydrogenovibrio crunogenus

Class: Cofactor biosynthesis. Proteins placed by automatic annotation (unreviewed entries).

Sub-pathway: 7,8-dihydroneopterin triphosphate from GTP
Step 1 of 1: GTP cyclohydrolase I (EC 3.5.4.16). Genes: folE2 (GHNINEIG_01983, A0A4V1C924)
  GTP + H2O = 7,8-dihydroneopterin 3'-triphosphate + formate + H(+) [RHEA:17473]
